Valine, leucine and isoleucine biosynthesis - Thiothrix lacustris
KEGG pathway tlc00290
Organism: Thiothrix lacustris (Prokaryotes > Bacteria > other Gammaproteobacteria > Thiothrix)
Derived from the reference map by orthology, which does not show that the pathway is active here.
Class: Metabolism > Amino acid metabolism

Valine/isoleucine biosynthesis, pyruvate => valine / 2-oxobutanoate => isoleucine (module M00019, complete in this genome)
Step 1: Pyruvate => (S)-2-Acetolactate. (S)-2-Acetolactate + CO2 <=> 2 Pyruvate (R00226, EC 2.2.1.6). Catalysed by acetolactate synthase I/II/III large subunit: ilvB (RCF98_02375), RCF98_15910; acetolactate synthase I/III small subunit: ilvN (RCF98_02370).
Step 2: (S)-2-Acetolactate <=> 3-Hydroxy-3-methyl-2-oxobutanoic acid (R05071, EC 1.1.1.86). Catalysed by ketol-acid reductoisomerase: ilvC (RCF98_02365).
Step 3: 3-Hydroxy-3-methyl-2-oxobutanoic acid <=> (R)-2,3-Dihydroxy-3-methylbutanoate. (R)-2,3-Dihydroxy-3-methylbutanoate + NADP+ <=> 3-Hydroxy-3-methyl-2-oxobutanoic acid + NADPH + H+ (R04440, EC 1.1.1.86). Catalysed by ketol-acid reductoisomerase: ilvC.
Alternative to steps 2-3: (S)-2-Acetolactate => (R)-2,3-Dihydroxy-3-methylbutanoate. (R)-2,3-Dihydroxy-3-methylbutanoate + NADP+ <=> (S)-2-Acetolactate + NADPH + H+ (R04439, EC 1.1.1.86). Catalysed by ketol-acid reductoisomerase: ilvC.
Step 4: (R)-2,3-Dihydroxy-3-methylbutanoate => 3-Methyl-2-oxobutanoic acid. (R)-2,3-Dihydroxy-3-methylbutanoate <=> 3-Methyl-2-oxobutanoic acid + H2O (R04441, EC 4.2.1.9). Catalysed by dihydroxy-acid dehydratase: ilvD (RCF98_08435).
Step 5: 3-Methyl-2-oxobutanoic acid => L-Valine. L-Valine + 2-Oxoglutarate <=> 3-Methyl-2-oxobutanoic acid + L-Glutamate (R01214, EC 2.6.1.42). Catalysed by branched-chain amino acid aminotransferase: ilvE (RCF98_04535), RCF98_10375.
Step 6: New starting compound: 2-Oxobutanoate => (S)-2-Aceto-2-hydroxybutanoate. Pyruvate + 2-Oxobutanoate <=> (S)-2-Aceto-2-hydroxybutanoate + CO2 (R08648, EC 2.2.1.6). Catalysed by acetolactate synthase I/II/III large subunit: ilvB, RCF98_15910; acetolactate synthase I/III small subunit: ilvN.
Step 7: (S)-2-Aceto-2-hydroxybutanoate <=> (R)-3-Hydroxy-3-methyl-2-oxopentanoate (R05069, EC 1.1.1.86). Catalysed by ketol-acid reductoisomerase: ilvC.
Step 8: (R)-3-Hydroxy-3-methyl-2-oxopentanoate <=> (R)-2,3-Dihydroxy-3-methylpentanoate. (R)-2,3-Dihydroxy-3-methylpentanoate + NADP+ <=> (R)-3-Hydroxy-3-methyl-2-oxopentanoate + NADPH + H+ (R05068, EC 1.1.1.86). Catalysed by ketol-acid reductoisomerase: ilvC.
Step 9: (R)-2,3-Dihydroxy-3-methylpentanoate => (S)-3-Methyl-2-oxopentanoic acid. (R)-2,3-Dihydroxy-3-methylpentanoate <=> (S)-3-Methyl-2-oxopentanoic acid + H2O (R05070, EC 4.2.1.9). Catalysed by dihydroxy-acid dehydratase: ilvD.
Step 10: (S)-3-Methyl-2-oxopentanoic acid => L-Isoleucine. L-Isoleucine + 2-Oxoglutarate <=> (S)-3-Methyl-2-oxopentanoic acid + L-Glutamate (R02199, EC 2.6.1.42). Catalysed by branched-chain amino acid aminotransferase: ilvE, RCF98_10375.

Leucine biosynthesis, 2-oxoisovalerate => 2-oxoisocaproate (module M00432, complete in this genome)
Step 1: 3-Methyl-2-oxobutanoic acid + Acetyl-CoA => alpha-Isopropylmalate. alpha-Isopropylmalate + CoA <=> Acetyl-CoA + 3-Methyl-2-oxobutanoic acid + H2O (R01213, EC 2.3.3.13). Catalysed by 2-isopropylmalate synthase: leuA (RCF98_07140), RCF98_15070.
Step 2: alpha-Isopropylmalate <=> (2R,3S)-3-Isopropylmalate. alpha-Isopropylmalate <=> 2-Isopropylmaleate + H2O (R03968, EC 4.2.1.33). Catalysed by 3-isopropylmalate/(R)-2-methylmalate dehydratase large subunit: leuC (RCF98_04010); 3-isopropylmalate/(R)-2-methylmalate dehydratase small subunit: leuD (RCF98_04005). Then: (2R,3S)-3-Isopropylmalate <=> 2-Isopropylmaleate + H2O (R04001, EC 4.2.1.33). Catalysed by 3-isopropylmalate/(R)-2-methylmalate dehydratase large subunit: leuC; 3-isopropylmalate/(R)-2-methylmalate dehydratase small subunit: leuD.
Step 3: (2R,3S)-3-Isopropylmalate => 4-Methyl-2-oxopentanoate. (2R,3S)-3-Isopropylmalate + NAD+ <=> (2S)-2-Isopropyl-3-oxosuccinate + NADH + H+ (R04426, EC 1.1.1.85). Catalysed by 3-isopropylmalate dehydrogenase: leuB (RCF98_04000). Then: 4-Methyl-2-oxopentanoate + CO2 <=> (2S)-2-Isopropyl-3-oxosuccinate (R01652). Non-enzymatic.

Isoleucine biosynthesis, pyruvate => 2-oxobutanoate (module M00535, partly present)
Step 1: Pyruvate => (R)-2-Methylmalate. Reaction R07399. No gene is listed for this step.
Step 2: (R)-2-Methylmalate => 2-Methylmaleate. (R)-2-Methylmalate <=> 2-Methylmaleate + H2O (R03896, EC 4.2.1.35). Catalysed by 3-isopropylmalate/(R)-2-methylmalate dehydratase large subunit: leuC; 3-isopropylmalate/(R)-2-methylmalate dehydratase small subunit: leuD.
Step 3: 2-Methylmaleate => D-erythro-3-Methylmalate. 2-Methylmaleate + H2O <=> D-erythro-3-Methylmalate (R03898, EC 4.2.1.35). Catalysed by 3-isopropylmalate/(R)-2-methylmalate dehydratase large subunit: leuC; 3-isopropylmalate/(R)-2-methylmalate dehydratase small subunit: leuD.
Step 4: D-erythro-3-Methylmalate => 2-Oxobutanoate. 2-Oxobutanoate + CO2 + NADH + H+ <=> D-erythro-3-Methylmalate + NAD+ (R00994, EC 1.1.1.85). Catalysed by 3-isopropylmalate dehydrogenase: leuB.

Further reactions
L-Threonine => 2-Oxobutanoate. L-Threonine <=> 2-Oxobutanoate + Ammonia (R00996, EC 4.3.1.19). Catalysed by threonine dehydratase: ilvA (RCF98_05270).
L-Leucine <=> 4-Methyl-2-oxopentanoate. L-Leucine + 2-Oxoglutarate <=> 4-Methyl-2-oxopentanoate + L-Glutamate (R01090, EC 2.6.1.42). Catalysed by branched-chain amino acid aminotransferase: ilvE, RCF98_10375.

Modules complete in this genome
Valine/isoleucine biosynthesis, pyruvate => valine / 2-oxobutanoate => isoleucine (M00019)
Isoleucine biosynthesis, threonine => 2-oxobutanoate => isoleucine (M00570)
Leucine biosynthesis, 2-oxoisovalerate => 2-oxoisocaproate (M00432)
